Organism: Dorea formicigenerans. Proteins placed by automatic annotation (unreviewed entries).

Member. Genes: hypF (DXB12_00075, A0A3E5GWB1)
  C-terminal L-cysteinyl-[HypE protein] + carbamoyl phosphate + ATP + H2O = C-terminal S-carboxamide-L-cysteinyl-[HypE protein] + AMP + phosphate + diphosphate + H(+) [RHEA:55636]

Pathway: [NiFe] hydrogenase maturation (protein modification) in Dorea formicigenerans.
